Starch and sucrose metabolism in unclassified Ruminococcaceae (metagenomic species pangenome msp_0957)
Subsystem of Gut microbiome atlas model msp_0957, a genome-scale metabolic model of unclassified Ruminococcaceae (metagenomic species pangenome msp_0957). It holds 14 reactions.
The model file names no subsystems; reactions are grouped by the subsystem or pathway that their identifiers have in BiGG, VMH, KEGG or MetaCyc, so a group may be only a fragment of its pathway.

reaction | equation | compartment | EC | gene rule | PMID
rxn00020: beta-D-Glucoside glucohydrolase | H2O + CELB → 2 beta-D-Glucose | cytosol | 3.2.1.21 | - | -
rxn00222: 1,4-beta-D-Glucan glucohydrolase | H2O + CELB → 2 D-Glucose | cytosol | 3.2.1.74, 3.2.1.21 | - | -
rxn00698: Cellobiose:orthophosphate alpha-D-glucosyltransferase | Phosphate + H+ + CELB ⇌ D-Glucose + Glucose-1-phosphate | cytosol | 2.4.1.20 | - | -
rxn08126: Amylomaltase (maltotriose) | Maltose + Amylotriose ⇌ D-Glucose + Maltotetraose | cytosol | 2.4.1.25 | - | -
rxn08127: Amylomaltase (maltotetraose) | Maltose + Maltotetraose ⇌ D-Glucose + Maltopentaose | cytosol | 2.4.1.25 | - | -
rxn08128: Amylomaltase (maltopentaose) | Maltose + Maltopentaose ⇌ D-Glucose + Maltohexaose | cytosol | 2.4.1.25 | - | -
rxn00695: ATP:alpha-D-glucose-1-phosphate adenyltransferase | ATP + Glucose-1-phosphate ⇌ PPi + ADPglucose | cytosol | 2.7.7.27 | - | -
rxn06096: 1,4-alpha-D-Glucan:orthophosphate alpha-D-glucosyltransferase | Phosphate + H+ + Starch ⇌ Glucose-1-phosphate + Amylose | cytosol | 2.4.1.1 | - | -
rxn00606: alpha,alpha-Trehalose-6-phosphate phosphoglucohydrolase | H2O + Trehalose 6-phosphate → D-Glucose + D-glucose-6-phosphate | cytosol | 3.2.1.122, 3.2.1.93 | - | -
rxn01008: UDPglucuronate 4-epimerase | UDPglucuronate ⇌ UDPgalacturonate | cytosol | 5.1.3.6 | - | -
rxn02760: Sucrose 6-phosphate fructohydrolase | H2O + 6-Phosphosucrose → D-glucose-6-phosphate + D-Fructose | cytosol | 3.2.1.26 | - | -
rxn06403: D-Glucoside glucohydrolase | H2O + D-Glucoside → D-Glucose + ROH | cytosol | 3.2.1.21 | - | -
rxn06097: 1,4-alpha-D-Glucan maltohydrolase | Starch → 4 D-Glucose + Maltose | cytosol | 3.2.1.2 | - | -
rxn00022: alpha-D-Glucoside glucohydrolase | H2O + Maltose → 2 D-Glucose | cytosol | 3.2.1.20 | - | -